A KEGG organism pathway
Organism: Cellulosilyticum sp. WCF-2 (Prokaryotes > Bacteria > Clostridia > Cellulosilyticum)
Genes are placed on KEGG's reference pathway by orthology. The organism may not use every step.

[Genes]
  mfd (EKH84_08265): transcription-repair coupling factor [K03723; EC 5.6.2.4]
  uvrA (EKH84_10750): excinuclease ABC subunit UvrA [K03701]
  uvrB (EKH84_10720): excinuclease ABC subunit UvrB [K03702]
  uvrC (EKH84_10760): excinuclease ABC subunit UvrC [K03703]
  EKH84_13825: hypothetical protein [K03703]
  EKH84_18795: AAA family ATPase [K03657; EC 5.6.2.4]
  EKH84_02515: AAA family ATPase [K03657; EC 5.6.2.4]
  EKH84_13125: ATP-dependent helicase [K03657; EC 5.6.2.4]
  pcrA (EKH84_17830): DNA helicase PcrA [K03657; EC 5.6.2.4]
  EKH84_13975: AAA family ATPase [K03657; EC 5.6.2.4]
  EKH84_04255: AAA family ATPase [K03657; EC 5.6.2.4]
  polA (EKH84_12485): DNA polymerase I [K02335; EC 2.7.7.7]
  ligA (EKH84_17820): NAD-dependent DNA ligase LigA [K01972; EC 6.5.1.2]
  EKH84_00305: ATP-dependent DNA helicase [K10844; EC 5.6.2.3]

The pathway described above: Nucleotide excision repair - Cellulosilyticum sp. WCF-2
KEGG pathway cew03420
Class: Genetic Information Processing > Replication and repair
